Monobactam biosynthesis - Paenibacillus borealis
KEGG pathway pbd00261
Organism: Paenibacillus borealis (Prokaryotes > Bacteria > Bacilli > Paenibacillus)
Projected from a reference pathway through KEGG orthologs, so not all of it need apply to this organism.
Class: Metabolism > Biosynthesis of other secondary metabolites

Monobactams are beta-lactam antibiotics containing a monocyclic beta-lactam nucleus, which is structurally different from penicillin and cephalosporin core structures with another fused ring. This diagram shows biosynthesis of nocardicin A, a naturally occurring monobactam, via the pentapeptide formed by condensation of L-4-hydroxyphenylglycine (L-pHPG), L-arginine and L-serine. Other naturally occurring monobactams are also shown but the biosynthetic pathway is not yet fully characterized. Sulfazecin and other 3-aminomonobactamic acid derivatives are derived from serine or threonine, and tabtoxinine-beta-lactam is a phytotoxin. Aztreonam, a synthetic monobactam originally isolated as SQ 26,180 from Chromobacterium violaceum, is the first clinically used monobactam.

[Reactions]
- L-Aspartate => 4-Phospho-L-aspartate. ATP + L-Aspartate <=> ADP + 4-Phospho-L-aspartate (R00480, EC 2.7.2.4). Catalysed by aspartate kinase: PBOR_21190, PBOR_24630.
- Sulfate => Adenylyl sulfate. ATP + Sulfate <=> Diphosphate + Adenylyl sulfate (R00529, EC 2.7.7.4). Catalysed by sulfate adenylyltransferase: sat (PBOR_32555).
- Pyruvate + L-Aspartate 4-semialdehyde => (2S,4S)-4-Hydroxy-2,3,4,5-tetrahydrodipicolinate. L-Aspartate 4-semialdehyde + Pyruvate <=> (2S,4S)-4-Hydroxy-2,3,4,5-tetrahydrodipicolinate + H2O (R10147, EC 4.3.3.7). Catalysed by 4-hydroxy-tetrahydrodipicolinate synthase: PBOR_21050, PBOR_21185, PBOR_27845, PBOR_30750.
- (2S,4S)-4-Hydroxy-2,3,4,5-tetrahydrodipicolinate => 2,3,4,5-Tetrahydrodipicolinate. 2,3,4,5-Tetrahydrodipicolinate + NAD+ + H2O <=> (2S,4S)-4-Hydroxy-2,3,4,5-tetrahydrodipicolinate + NADH + H+ (R04198, EC 1.17.1.8). Catalysed by 4-hydroxy-tetrahydrodipicolinate reductase: PBOR_23165.
- (2S,4S)-4-Hydroxy-2,3,4,5-tetrahydrodipicolinate => 2,3,4,5-Tetrahydrodipicolinate. 2,3,4,5-Tetrahydrodipicolinate + NADP+ + H2O <=> (2S,4S)-4-Hydroxy-2,3,4,5-tetrahydrodipicolinate + NADPH + H+ (R04199, EC 1.17.1.8). Catalysed by 4-hydroxy-tetrahydrodipicolinate reductase: PBOR_23165.

[Other genes on the map]
- PBOR_16140: aspartate-semialdehyde dehydrogenase [K00133; EC 1.2.1.11]

[Compounds on the reference map, across all species]
S-Adenosyl-L-methionine; Pyruvate; L-Aspartate; Sulfate; L-Arginine; L-Serine; L-Tyrosine; L-Threonine; Adenylyl sulfate; L-Aspartate 4-semialdehyde; Isonocardicin A; 3-(4-Hydroxyphenyl)pyruvate; Nocardicin E; Nocardicin A; 4-Phospho-L-aspartate; (S)-4-Hydroxymandelate; 4-Hydroxyphenylglyoxylate; 2,3,4,5-Tetrahydrodipicolinate; N-Acetyl-L-2-amino-6-oxopimelate; L-4-Hydroxyphenylglycine; SQ 26180; Nocardicin C; Isonocardicin C; Nocardicin G; (2S,4S)-4-Hydroxy-2,3,4,5-tetrahydrodipicolinate; C20911; C20912; C20913; C20914; C20915; C20916; Tabtoxin; Tabtoxinine-beta-lactam; Isotabtoxin; Tabtoxinine-delta-lactam; N1-Acetyl-tabtoxinine-beta-lactam; Sulfazecin; MM 42842; 3alpha-Hydroxy-3-aminoacylmonobactamic acid

[Related pathways]
- Alanine, aspartate and glutamate metabolism; Glycine, serine and threonine metabolism; Lysine biosynthesis; Phenylalanine, tyrosine and tryptophan biosynthesis
